Transport, extracellular in Corynebacterium pollutisoli VDS
Subsystem of EMBL GEMs Corynebacterium pollutisoli VDS, a genome-scale metabolic model of Corynebacterium pollutisoli VDS. It holds 32 reactions and 22 genes.
The model file names no subsystems; reactions are grouped by the subsystem or pathway that their identifiers have in BiGG, VMH, KEGG or MetaCyc, so a group may be only a fragment of its pathway.

- 4-Aminobutanoate [extracellular space] + H+ [extracellular space] <=> 4-Aminobutanoate [cytosol] + H+ [cytosol]. 4 aminobutyrate reversible transport in via proton symport, encoded by WP_085550539.1.
- Acetoacetate [extracellular space] + H+ [extracellular space] <=> Acetoacetate [cytosol] + H+ [cytosol]. Acetoacetate transport via proton symport, no gene assigned.
- Acetaldehyde [extracellular space] <=> Acetaldehyde [cytosol]. Acetaldehyde reversible transport, spontaneous (no gene).
- L-Alanine [extracellular space] + H+ [extracellular space] <=> L-Alanine [cytosol] + H+ [cytosol]. L alanine reversible transport via proton symport, encoded by WP_085548231.1 or WP_085548625.1.
- L-Alanine [extracellular space] + Sodium [extracellular space] => L-Alanine [cytosol] + Sodium [cytosol]. Alanine-Sodium symporter, encoded by WP_085548231.1.
- Benzoate [extracellular space] <=> Benzoate [cytosol]. Benzoate transport (diffusion), spontaneous (no gene).
- Choline [extracellular space] + H+ [extracellular space] <=> Choline [cytosol] + H+ [cytosol]. Choline transport via proton symport, encoded by WP_085550218.1.
- CO2 [extracellular space] <=> CO2 [cytosol]. CO2 transporter via diffusion, spontaneous (no gene).
- Deoxycytidine [extracellular space] + H+ [extracellular space] => Deoxycytidine [cytosol] + H+ [cytosol]. Deoxycytidine transport in via proton symport, no gene assigned.
- H+ [extracellular space] + D-Lactate [extracellular space] <=> H+ [cytosol] + D-Lactate [cytosol]. D lactate transport via proton symport, encoded by WP_085549008.1.
- ATP [cytosol] + H2O [cytosol] + Deoxyribose [extracellular space] => ADP [cytosol] + H+ [cytosol] + Phosphate [cytosol] + Deoxyribose [cytosol]. Deoxyribose transport via ABC system, encoded by WP_085548412.1 and WP_085548414.1 and WP_085548415.1 and WP_085548416.1.
- Ethanolamine [extracellular space] <=> Ethanolamine [cytosol]. Ethanolamine transport via diffusion  extracellular, no gene assigned.
- Glycolate [extracellular space] + H+ [extracellular space] <=> Glycolate [cytosol] + H+ [cytosol]. Glycolate transport via proton symport, reversible, encoded by WP_085549008.1.
- Glycine [extracellular space] + H+ [extracellular space] <=> Glycine [cytosol] + H+ [cytosol]. Glycine reversible transport via proton symport, encoded by WP_085548231.1.
- Guanine [extracellular space] + H+ [extracellular space] => Guanine [cytosol] + H+ [cytosol]. Guanine reversible transport via proton symport, encoded by WP_085550155.1.
- H2O [extracellular space] <=> H2O [cytosol]. H2O transport via diffusion, encoded by WP_085548926.1 (can also be spontaneous).
- Hydrogen sulfide [extracellular space] <=> Hydrogen sulfide [cytosol]. H2St, spontaneous (no gene).
- H+ [extracellular space] + Hypoxanthine [extracellular space] => H+ [cytosol] + Hypoxanthine [cytosol]. Hypoxanthine reversible transport via proton symport, encoded by WP_085550155.1.
- H+ [extracellular space] + Potassium [extracellular space] => H+ [cytosol] + Potassium [cytosol]. Potassium reversible transport  via proton symport, encoded by WP_085548992.1.
- H+ [extracellular space] + L-Lactate [extracellular space] <=> H+ [cytosol] + L-Lactate [cytosol]. L lactate reversible transport via proton symport, encoded by WP_085549008.1.
- Sodium [cytosol] + H+ [extracellular space] => H+ [cytosol] + Sodium [extracellular space]. Sodium proton antiporter  HNA is 11, encoded by WP_085549316.1 or WP_085549317.1 or WP_085549394.1.
- 2 Sodium [cytosol] + 3 H+ [extracellular space] => 3 H+ [cytosol] + 2 Sodium [extracellular space]. Sodium proton antiporter (H:NA is 1.5), encoded by WP_085548287.1.
- Ammonium [extracellular space] <=> Ammonium [cytosol]. Ammonia reversible transport, encoded by WP_085548629.1 (can also be spontaneous).
- Nitric oxide [extracellular space] <=> Nitric oxide [cytosol]. NO transport (diffusion), no gene assigned.
- O2 [extracellular space] <=> O2 [cytosol]. O2 transport  diffusion, spontaneous (no gene).
- H+ [extracellular space] + Phosphate [extracellular space] <=> H+ [cytosol] + Phosphate [cytosol]. Phosphate reversible transport via symport, encoded by WP_085548936.1.
- H+ [extracellular space] + (R)-Pantothenate [extracellular space] <=> H+ [cytosol] + (R)-Pantothenate [cytosol]. Pantothenate reversible transport via proton symport, encoded by WP_085550146.1.
- H+ [extracellular space] + L-Proline [extracellular space] <=> H+ [cytosol] + L-Proline [cytosol]. L proline reversible transport via proton symport, encoded by WP_085549848.1.
- Sodium [extracellular space] + L-Proline [extracellular space] => Sodium [cytosol] + L-Proline [cytosol]. Na+/Proline-L symporter, encoded by WP_085549848.1.
- 2 Sodium [extracellular space] + Sulfate [extracellular space] => 2 Sodium [cytosol] + Sulfate [cytosol]. SO4t4 2, encoded by WP_085550573.1.
- Spermidine [cytosol] + H+ [extracellular space] => H+ [cytosol] + Spermidine [extracellular space]. Spermidine transport out via proton antiport, encoded by WP_085550566.1.
- H+ [extracellular space] + Succinate [extracellular space] <=> H+ [cytosol] + Succinate [cytosol]. Succinate transport via proton symport, no gene assigned.

Genes: WP_085550539.1, WP_085548231.1, WP_085548625.1, WP_085550218.1, WP_085549008.1, WP_085548412.1, WP_085548414.1, WP_085548415.1, WP_085548416.1, WP_085550155.1, WP_085548926.1, WP_085548992.1, WP_085549316.1, WP_085549317.1, WP_085549394.1, WP_085548287.1, WP_085548629.1, WP_085548936.1, WP_085550146.1, WP_085549848.1, WP_085550573.1, WP_085550566.1